Photosynthesis > photorespiration
Oryza sativa ssp. indica, MapMan bin assignment (PLAZA 5.0)

Identifier: 1.3
Parent bin: Photosynthesis
Child terms with annotated genes: Photosynthesis > photorespiration > phosphoglycolate phosphatase (2); Photosynthesis > photorespiration > glycolate oxidase (2); Photosynthesis > photorespiration > aminotransferase activities (2); Photosynthesis > photorespiration > glycine decarboxylase complex (8); Photosynthesis > photorespiration > serine hydroxymethyltransferase (SHM) (5); Photosynthesis > photorespiration > hydroxypyruvate reductase activities (5); Photosynthesis > photorespiration > glycerate kinase (1); Photosynthesis > photorespiration > glycerate:glycolate transporter (1)

Photosynthesis > photorespiration > phosphoglycolate phosphatase (2):
OsR498G0408810600.01 OsR498G0916858600.01

Photosynthesis > photorespiration > glycolate oxidase (2):
OsR498G0307170300.01, OsR498G0409307700.01

Photosynthesis > photorespiration > aminotransferase activities (2):
OsR498G0713376200.01 OsR498G0816409800.01

Photosynthesis > photorespiration > glycine decarboxylase complex (8):
- OsR498G0100835400.01
- OsR498G0409308500.01
- OsR498G1019036300.01
- OsR498G0101870900.01
- OsR498G0203054900.01
- OsR498G0612928200.01
- OsR498G0613139600.01
- OsR498G0509787700.01

Photosynthesis > photorespiration > serine hydroxymethyltransferase (SHM) (5):
- OsR498G0102433100.01
- OsR498G0307011500.01
- OsR498G0510892600.01
- OsR498G1120081300.01
- OsR498G1221374800.01

Photosynthesis > photorespiration > hydroxypyruvate reductase activities (5):
OsR498G0100471600.01, OsR498G0202802000.01, OsR498G0407430900.01, OsR498G0407434400.01, OsR498G0407434500.01

Photosynthesis > photorespiration > glycerate kinase (1):
OsR498G0101775100.01

Photosynthesis > photorespiration > glycerate:glycolate transporter (1):
- OsR498G0101103600.01
